Regulon: evm_27.TU.AmTr_v1.0_scaffold00109.70 targets
Species: Amborella trichopoda
Database: PlantRegMap
Method: promoter scan with the factor's binding motif, no further support

Genes with the motif in their promoter (329):
evm_27.TU.AmTr_v1.0_scaffold00117.26, evm_27.TU.AmTr_v1.0_scaffold00111.43, evm_27.TU.AmTr_v1.0_scaffold00066.220, evm_27.TU.AmTr_v1.0_scaffold03795.2, evm_27.TU.AmTr_v1.0_scaffold00039.85, evm_27.TU.AmTr_v1.0_scaffold00074.28, evm_27.TU.AmTr_v1.0_scaffold00001.347, evm_27.TU.AmTr_v1.0_scaffold00068.12, evm_27.TU.AmTr_v1.0_scaffold00024.18, evm_27.TU.AmTr_v1.0_scaffold00262.2, evm_27.TU.AmTr_v1.0_scaffold00008.203, evm_27.TU.AmTr_v1.0_scaffold00147.24, evm_27.TU.AmTr_v1.0_scaffold00038.144, evm_27.TU.AmTr_v1.0_scaffold00079.54, evm_27.TU.AmTr_v1.0_scaffold00002.237, evm_27.TU.AmTr_v1.0_scaffold00002.353, evm_27.TU.AmTr_v1.0_scaffold00078.196, evm_27.TU.AmTr_v1.0_scaffold01646.1, evm_27.TU.AmTr_v1.0_scaffold00071.72, evm_27.TU.AmTr_v1.0_scaffold00095.114, evm_27.TU.AmTr_v1.0_scaffold00040.134, evm_27.TU.AmTr_v1.0_scaffold00045.8, evm_27.TU.AmTr_v1.0_scaffold00071.16, evm_27.TU.AmTr_v1.0_scaffold00002.146, evm_27.TU.AmTr_v1.0_scaffold00002.194,
evm_27.TU.AmTr_v1.0_scaffold00071.162, evm_27.TU.AmTr_v1.0_scaffold00147.49, evm_27.TU.AmTr_v1.0_scaffold00072.82, evm_27.TU.AmTr_v1.0_scaffold00177.27, evm_27.TU.AmTr_v1.0_scaffold00074.112, evm_27.TU.AmTr_v1.0_scaffold00011.71, evm_27.TU.AmTr_v1.0_scaffold00010.464, evm_27.TU.AmTr_v1.0_scaffold00077.203, evm_27.TU.AmTr_v1.0_scaffold01926.1, evm_27.TU.AmTr_v1.0_scaffold00002.575, evm_27.TU.AmTr_v1.0_scaffold00022.349, evm_27.TU.AmTr_v1.0_scaffold01371.1, evm_27.TU.AmTr_v1.0_scaffold00088.127, evm_27.TU.AmTr_v1.0_scaffold00058.131, evm_27.TU.AmTr_v1.0_scaffold00060.77, evm_27.TU.AmTr_v1.0_scaffold00002.354, evm_27.TU.AmTr_v1.0_scaffold00028.100, evm_27.TU.AmTr_v1.0_scaffold00045.61, evm_27.TU.AmTr_v1.0_scaffold00161.1, evm_27.TU.AmTr_v1.0_scaffold00019.117, evm_27.TU.AmTr_v1.0_scaffold00059.102, evm_27.TU.AmTr_v1.0_scaffold02898.1, evm_27.TU.AmTr_v1.0_scaffold00018.127, evm_27.TU.AmTr_v1.0_scaffold00042.32, evm_27.TU.AmTr_v1.0_scaffold00090.61,
evm_27.TU.AmTr_v1.0_scaffold00049.13, evm_27.TU.AmTr_v1.0_scaffold00047.38, evm_27.TU.AmTr_v1.0_scaffold00079.113, evm_27.TU.AmTr_v1.0_scaffold00079.107, evm_27.TU.AmTr_v1.0_scaffold00154.24, evm_27.TU.AmTr_v1.0_scaffold00120.17, evm_27.TU.AmTr_v1.0_scaffold00070.126, evm_27.TU.AmTr_v1.0_scaffold00046.140, evm_27.TU.AmTr_v1.0_scaffold00139.20, evm_27.TU.AmTr_v1.0_scaffold00086.2, evm_27.TU.AmTr_v1.0_scaffold00036.197, evm_27.TU.AmTr_v1.0_scaffold00077.147, evm_27.TU.AmTr_v1.0_scaffold00056.208, evm_27.TU.AmTr_v1.0_scaffold00022.255, evm_27.TU.AmTr_v1.0_scaffold00031.10, evm_27.TU.AmTr_v1.0_scaffold04836.1, evm_27.TU.AmTr_v1.0_scaffold00063.59, evm_27.TU.AmTr_v1.0_scaffold00010.392, evm_27.TU.AmTr_v1.0_scaffold00041.242, evm_27.TU.AmTr_v1.0_scaffold00071.146, evm_27.TU.AmTr_v1.0_scaffold00002.568, evm_27.TU.AmTr_v1.0_scaffold03839.1, evm_27.TU.AmTr_v1.0_scaffold00262.1, evm_27.TU.AmTr_v1.0_scaffold03970.1, evm_27.TU.AmTr_v1.0_scaffold05191.1,
evm_27.TU.AmTr_v1.0_scaffold00025.93, evm_27.TU.AmTr_v1.0_scaffold00095.154, evm_27.TU.AmTr_v1.0_scaffold00068.90, evm_27.TU.AmTr_v1.0_scaffold00171.48, evm_27.TU.AmTr_v1.0_scaffold00044.61, evm_27.TU.AmTr_v1.0_scaffold00049.271, evm_27.TU.AmTr_v1.0_scaffold00016.188, evm_27.TU.AmTr_v1.0_scaffold00040.163, evm_27.TU.AmTr_v1.0_scaffold00092.142, evm_27.TU.AmTr_v1.0_scaffold00147.31, evm_27.TU.AmTr_v1.0_scaffold00013.221, evm_27.TU.AmTr_v1.0_scaffold00035.60, evm_27.TU.AmTr_v1.0_scaffold00032.157, evm_27.TU.AmTr_v1.0_scaffold00085.65, evm_27.TU.AmTr_v1.0_scaffold00166.11, evm_27.TU.AmTr_v1.0_scaffold00463.2, evm_27.TU.AmTr_v1.0_scaffold00101.11, evm_27.TU.AmTr_v1.0_scaffold00009.180, evm_27.TU.AmTr_v1.0_scaffold00065.169, evm_27.TU.AmTr_v1.0_scaffold00149.59, evm_27.TU.AmTr_v1.0_scaffold00176.33, evm_27.TU.AmTr_v1.0_scaffold00132.13, evm_27.TU.AmTr_v1.0_scaffold00053.27, evm_27.TU.AmTr_v1.0_scaffold00153.17, evm_27.TU.AmTr_v1.0_scaffold00002.252,
evm_27.TU.AmTr_v1.0_scaffold00065.49, evm_27.TU.AmTr_v1.0_scaffold00057.197, evm_27.TU.AmTr_v1.0_scaffold00098.30, evm_27.TU.AmTr_v1.0_scaffold00037.34, evm_27.TU.AmTr_v1.0_scaffold00008.60, evm_27.TU.AmTr_v1.0_scaffold00045.1, evm_27.TU.AmTr_v1.0_scaffold00106.55, evm_27.TU.AmTr_v1.0_scaffold00105.51, evm_27.TU.AmTr_v1.0_scaffold00041.219, evm_27.TU.AmTr_v1.0_scaffold00064.31, evm_27.TU.AmTr_v1.0_scaffold00039.177, evm_27.TU.AmTr_v1.0_scaffold00101.111, evm_27.TU.AmTr_v1.0_scaffold00019.63, evm_27.TU.AmTr_v1.0_scaffold00209.8, evm_27.TU.AmTr_v1.0_scaffold00009.100, evm_27.TU.AmTr_v1.0_scaffold00041.198, evm_27.TU.AmTr_v1.0_scaffold00018.106, evm_27.TU.AmTr_v1.0_scaffold00029.30, evm_27.TU.AmTr_v1.0_scaffold00068.77, evm_27.TU.AmTr_v1.0_scaffold00057.110, evm_27.TU.AmTr_v1.0_scaffold00018.103, evm_27.TU.AmTr_v1.0_scaffold00082.3, evm_27.TU.AmTr_v1.0_scaffold00087.34, evm_27.TU.AmTr_v1.0_scaffold00055.170, evm_27.TU.AmTr_v1.0_scaffold00142.3,
evm_27.TU.AmTr_v1.0_scaffold00022.346, evm_27.TU.AmTr_v1.0_scaffold00019.361, evm_27.TU.AmTr_v1.0_scaffold00026.54, evm_27.TU.AmTr_v1.0_scaffold00022.270, evm_27.TU.AmTr_v1.0_scaffold00022.185, evm_27.TU.AmTr_v1.0_scaffold00059.165, evm_27.TU.AmTr_v1.0_scaffold00041.259, evm_27.TU.AmTr_v1.0_scaffold00019.274, evm_27.TU.AmTr_v1.0_scaffold00086.73, evm_27.TU.AmTr_v1.0_scaffold00026.61, evm_27.TU.AmTr_v1.0_scaffold00016.36, evm_27.TU.AmTr_v1.0_scaffold00010.509, evm_27.TU.AmTr_v1.0_scaffold00058.52, evm_27.TU.AmTr_v1.0_scaffold00111.135, evm_27.TU.AmTr_v1.0_scaffold00045.56, evm_27.TU.AmTr_v1.0_scaffold00120.61, evm_27.TU.AmTr_v1.0_scaffold05060.1, evm_27.TU.AmTr_v1.0_scaffold00101.86, evm_27.TU.AmTr_v1.0_scaffold03380.1, evm_27.TU.AmTr_v1.0_scaffold02169.1, evm_27.TU.AmTr_v1.0_scaffold00142.33, evm_27.TU.AmTr_v1.0_scaffold00051.41, evm_27.TU.AmTr_v1.0_scaffold00339.3, evm_27.TU.AmTr_v1.0_scaffold00029.429, evm_27.TU.AmTr_v1.0_scaffold00009.322,
evm_27.TU.AmTr_v1.0_scaffold00066.38, evm_27.TU.AmTr_v1.0_scaffold00064.44, evm_27.TU.AmTr_v1.0_scaffold00080.73, evm_27.TU.AmTr_v1.0_scaffold00048.107, evm_27.TU.AmTr_v1.0_scaffold00077.32, evm_27.TU.AmTr_v1.0_scaffold00021.2, evm_27.TU.AmTr_v1.0_scaffold00002.251, evm_27.TU.AmTr_v1.0_scaffold00010.378, evm_27.TU.AmTr_v1.0_scaffold00106.57, evm_27.TU.AmTr_v1.0_scaffold00169.13, evm_27.TU.AmTr_v1.0_scaffold00001.174, evm_27.TU.AmTr_v1.0_scaffold00049.161, evm_27.TU.AmTr_v1.0_scaffold00099.3, evm_27.TU.AmTr_v1.0_scaffold00046.13, evm_27.TU.AmTr_v1.0_scaffold00029.110, evm_27.TU.AmTr_v1.0_scaffold00029.31, evm_27.TU.AmTr_v1.0_scaffold00056.163, evm_27.TU.AmTr_v1.0_scaffold00094.17, evm_27.TU.AmTr_v1.0_scaffold00099.135, evm_27.TU.AmTr_v1.0_scaffold00024.307, evm_27.TU.AmTr_v1.0_scaffold00101.14, evm_27.TU.AmTr_v1.0_scaffold00149.83, evm_27.TU.AmTr_v1.0_scaffold00152.18, evm_27.TU.AmTr_v1.0_scaffold00076.25, evm_27.TU.AmTr_v1.0_scaffold00003.417,
evm_27.TU.AmTr_v1.0_scaffold00135.2, evm_27.TU.AmTr_v1.0_scaffold00037.25, evm_27.TU.AmTr_v1.0_scaffold00019.64, evm_27.TU.AmTr_v1.0_scaffold00129.87, evm_27.TU.AmTr_v1.0_scaffold00071.159, evm_27.TU.AmTr_v1.0_scaffold00024.94, evm_27.TU.AmTr_v1.0_scaffold00063.43, evm_27.TU.AmTr_v1.0_scaffold00169.9, evm_27.TU.AmTr_v1.0_scaffold00009.373, evm_27.TU.AmTr_v1.0_scaffold00042.19, evm_27.TU.AmTr_v1.0_scaffold00059.168, evm_27.TU.AmTr_v1.0_scaffold00155.57, evm_27.TU.AmTr_v1.0_scaffold00109.18, evm_27.TU.AmTr_v1.0_scaffold03438.1, evm_27.TU.AmTr_v1.0_scaffold00174.31, evm_27.TU.AmTr_v1.0_scaffold00110.84, evm_27.TU.AmTr_v1.0_scaffold00072.2, evm_27.TU.AmTr_v1.0_scaffold00012.303, evm_27.TU.AmTr_v1.0_scaffold00049.65, evm_27.TU.AmTr_v1.0_scaffold00071.28, evm_27.TU.AmTr_v1.0_scaffold00033.33, evm_27.TU.AmTr_v1.0_scaffold00017.143, evm_27.TU.AmTr_v1.0_scaffold00037.26, evm_27.TU.AmTr_v1.0_scaffold00038.195, evm_27.TU.AmTr_v1.0_scaffold00040.287,
evm_27.TU.AmTr_v1.0_scaffold00057.260, evm_27.TU.AmTr_v1.0_scaffold00068.5, evm_27.TU.AmTr_v1.0_scaffold00010.111, evm_27.TU.AmTr_v1.0_scaffold00096.12, evm_27.TU.AmTr_v1.0_scaffold03203.1, evm_27.TU.AmTr_v1.0_scaffold00012.353, evm_27.TU.AmTr_v1.0_scaffold00007.280, evm_27.TU.AmTr_v1.0_scaffold00069.82, evm_27.TU.AmTr_v1.0_scaffold00066.83, evm_27.TU.AmTr_v1.0_scaffold00032.69, evm_27.TU.AmTr_v1.0_scaffold00086.62, evm_27.TU.AmTr_v1.0_scaffold00110.69, evm_27.TU.AmTr_v1.0_scaffold00067.103, evm_27.TU.AmTr_v1.0_scaffold00110.125, evm_27.TU.AmTr_v1.0_scaffold00119.87, evm_27.TU.AmTr_v1.0_scaffold03224.1, evm_27.TU.AmTr_v1.0_scaffold00030.146, evm_27.TU.AmTr_v1.0_scaffold00007.303, evm_27.TU.AmTr_v1.0_scaffold00130.55, evm_27.TU.AmTr_v1.0_scaffold00007.242, evm_27.TU.AmTr_v1.0_scaffold00009.199, evm_27.TU.AmTr_v1.0_scaffold00030.187, evm_27.TU.AmTr_v1.0_scaffold00110.59, evm_27.TU.AmTr_v1.0_scaffold00079.104, evm_27.TU.AmTr_v1.0_scaffold00053.81,
evm_27.TU.AmTr_v1.0_scaffold00013.184, evm_27.TU.AmTr_v1.0_scaffold00004.105, evm_27.TU.AmTr_v1.0_scaffold00040.149, evm_27.TU.AmTr_v1.0_scaffold00013.180, evm_27.TU.AmTr_v1.0_scaffold00036.40, evm_27.TU.AmTr_v1.0_scaffold00014.145, evm_27.TU.AmTr_v1.0_scaffold00060.82, evm_27.TU.AmTr_v1.0_scaffold00060.168, evm_27.TU.AmTr_v1.0_scaffold00039.195, evm_27.TU.AmTr_v1.0_scaffold00062.55, evm_27.TU.AmTr_v1.0_scaffold00003.245, evm_27.TU.AmTr_v1.0_scaffold00066.107, evm_27.TU.AmTr_v1.0_scaffold00112.28, evm_27.TU.AmTr_v1.0_scaffold00062.174, evm_27.TU.AmTr_v1.0_scaffold00007.235, evm_27.TU.AmTr_v1.0_scaffold00053.136, evm_27.TU.AmTr_v1.0_scaffold00007.135, evm_27.TU.AmTr_v1.0_scaffold00023.42, evm_27.TU.AmTr_v1.0_scaffold00045.48, evm_27.TU.AmTr_v1.0_scaffold00058.151, evm_27.TU.AmTr_v1.0_scaffold00002.466, evm_27.TU.AmTr_v1.0_scaffold00029.359, evm_27.TU.AmTr_v1.0_scaffold00153.40, evm_27.TU.AmTr_v1.0_scaffold00144.35, evm_27.TU.AmTr_v1.0_scaffold00094.2,
evm_27.TU.AmTr_v1.0_scaffold00046.2, evm_27.TU.AmTr_v1.0_scaffold00099.21, evm_27.TU.AmTr_v1.0_scaffold00101.3, evm_27.TU.AmTr_v1.0_scaffold00099.23, evm_27.TU.AmTr_v1.0_scaffold00029.396, evm_27.TU.AmTr_v1.0_scaffold00081.57, evm_27.TU.AmTr_v1.0_scaffold00045.241, evm_27.TU.AmTr_v1.0_scaffold00096.102, evm_27.TU.AmTr_v1.0_scaffold00016.214, evm_27.TU.AmTr_v1.0_scaffold02676.1, evm_27.TU.AmTr_v1.0_scaffold00074.116, evm_27.TU.AmTr_v1.0_scaffold00091.57, evm_27.TU.AmTr_v1.0_scaffold00041.19, evm_27.TU.AmTr_v1.0_scaffold00002.221, evm_27.TU.AmTr_v1.0_scaffold00155.22, evm_27.TU.AmTr_v1.0_scaffold00145.6, evm_27.TU.AmTr_v1.0_scaffold00110.22, evm_27.TU.AmTr_v1.0_scaffold00071.123, evm_27.TU.AmTr_v1.0_scaffold00206.6, evm_27.TU.AmTr_v1.0_scaffold00016.50, evm_27.TU.AmTr_v1.0_scaffold00092.82, evm_27.TU.AmTr_v1.0_scaffold00044.167, evm_27.TU.AmTr_v1.0_scaffold00054.38, evm_27.TU.AmTr_v1.0_scaffold00049.88, evm_27.TU.AmTr_v1.0_scaffold00021.46,
evm_27.TU.AmTr_v1.0_scaffold00009.35, evm_27.TU.AmTr_v1.0_scaffold00066.105, evm_27.TU.AmTr_v1.0_scaffold00015.88, evm_27.TU.AmTr_v1.0_scaffold00100.48, evm_27.TU.AmTr_v1.0_scaffold00829.1, evm_27.TU.AmTr_v1.0_scaffold04441.1, evm_27.TU.AmTr_v1.0_scaffold00176.11, evm_27.TU.AmTr_v1.0_scaffold00045.269, evm_27.TU.AmTr_v1.0_scaffold00030.221, evm_27.TU.AmTr_v1.0_scaffold00076.13, evm_27.TU.AmTr_v1.0_scaffold00046.42, evm_27.TU.AmTr_v1.0_scaffold00008.171, evm_27.TU.AmTr_v1.0_scaffold01922.1, evm_27.TU.AmTr_v1.0_scaffold00024.209, evm_27.TU.AmTr_v1.0_scaffold00003.366, evm_27.TU.AmTr_v1.0_scaffold00134.19, evm_27.TU.AmTr_v1.0_scaffold00065.22, evm_27.TU.AmTr_v1.0_scaffold00049.48, evm_27.TU.AmTr_v1.0_scaffold00157.29, evm_27.TU.AmTr_v1.0_scaffold00063.39, evm_27.TU.AmTr_v1.0_scaffold00076.44, evm_27.TU.AmTr_v1.0_scaffold00007.387, evm_27.TU.AmTr_v1.0_scaffold00057.215, evm_27.TU.AmTr_v1.0_scaffold00076.77, evm_27.TU.AmTr_v1.0_scaffold00041.262,
evm_27.TU.AmTr_v1.0_scaffold00025.14, evm_27.TU.AmTr_v1.0_scaffold00033.166, evm_27.TU.AmTr_v1.0_scaffold00128.19, evm_27.TU.AmTr_v1.0_scaffold00215.7, evm_27.TU.AmTr_v1.0_scaffold00029.279, evm_27.TU.AmTr_v1.0_scaffold00101.104, evm_27.TU.AmTr_v1.0_scaffold00021.208, evm_27.TU.AmTr_v1.0_scaffold00076.16, evm_27.TU.AmTr_v1.0_scaffold00054.4, evm_27.TU.AmTr_v1.0_scaffold00077.202, evm_27.TU.AmTr_v1.0_scaffold00048.59, evm_27.TU.AmTr_v1.0_scaffold00076.18, evm_27.TU.AmTr_v1.0_scaffold00043.26, evm_27.TU.AmTr_v1.0_scaffold00001.155, evm_27.TU.AmTr_v1.0_scaffold00126.23, evm_27.TU.AmTr_v1.0_scaffold02733.1, evm_27.TU.AmTr_v1.0_scaffold00039.188, evm_27.TU.AmTr_v1.0_scaffold00045.49, evm_27.TU.AmTr_v1.0_scaffold00009.325, evm_27.TU.AmTr_v1.0_scaffold00180.11, evm_27.TU.AmTr_v1.0_scaffold00025.87, evm_27.TU.AmTr_v1.0_scaffold00077.3, evm_27.TU.AmTr_v1.0_scaffold00106.110, evm_27.TU.AmTr_v1.0_scaffold00010.253, evm_27.TU.AmTr_v1.0_scaffold00011.144,
evm_27.TU.AmTr_v1.0_scaffold00003.465, evm_27.TU.AmTr_v1.0_scaffold00052.106, evm_27.TU.AmTr_v1.0_scaffold00122.71, evm_27.TU.AmTr_v1.0_scaffold00077.174
